Serine biosynthesis in Paenacidovorax monticola KACC 19171

Genome GCF_014489595.1 (Betaproteobacteria); 4 of 4 orthologous groups present.

- SerA, Phosphoglycerate dehydrogenase (COG0111; EC 1.1.1.95): H9L24_RS03955 (WP_187737063.1, 335 aa), H9L24_RS05835 (WP_187737360.1, 305 aa), H9L24_RS17080 (WP_187735654.1, 306 aa), H9L24_RS17460 (WP_187735714.1, 306 aa)
- SerC, Phosphoserine aminotransferase (COG1932; EC 2.6.1.52): H9L24_RS06865 (WP_187737524.1, 369 aa)
- SerB, Phosphoserine phosphatase (COG0560; EC 3.1.3.3): H9L24_RS01070 (WP_187736623.1, 237 aa), H9L24_RS20285 (WP_187736143.1, 421 aa), H9L24_RS21135 (WP_187736274.1, 233 aa)
- GlyA, Glycine/serine hydroxymethyltransferase (COG0112; EC 2.1.2.1): H9L24_RS07580 (WP_187737634.1, 414 aa)
